Organism: Asparagus officinalis
Source: MapMan bin assignment (PLAZA 5.0)

Genes assigned to this bin (1):
- evm.TU.AsparagusV1_01.1851.V1.1

MapMan bin: Protein biosynthesis > ribosome biogenesis > small ribosomal subunit (SSU) > SSU processome > pre-40S ribosomal subunit nuclear assembly > MPP10 module > assembly factor (Imp4)
Identifier: 17.1.3.2.1.1.2
Parent bin: Protein biosynthesis > ribosome biogenesis > small ribosomal subunit (SSU) > SSU processome > pre-40S ribosomal subunit nuclear assembly > MPP10 module
